Benzoate degradation in Psychrobacter glaciei
Subsystem of Psychrobacter_glaciei_A27_bc71_testmultiplegenomes (TheMEMOLab/SalmonMicrobialGenomeAtlas_SMGA), a genome-scale metabolic model of Psychrobacter glaciei. It holds 3 reactions and 5 genes.
The model file names no subsystems; reactions are grouped by the subsystem or pathway that their identifiers have in BiGG, VMH, KEGG or MetaCyc, so a group may be only a fragment of its pathway.

1. S 3 Hydroxybutanoyl CoA NADP plus oxidoreductase (R_rxn01452), EC 1.1.1.157
   H+ + Nicotinamide adenine dinucleotide phosphate - reduced + Acetoacetyl-CoA => Nicotinamide adenine dinucleotide phosphate + (S)-3-Hydroxybutanoyl-CoA  (cytosol)
   Genes: Psychrobacter_glaciei_A27_bc71__testmultiplegenomes.RAST.CDS.1680

2. 4 carboxymethylbut 3 en 4 olide enol lactonohydrolase (R_rxn02144), EC 3.1.1.24
   H2O + 5-Oxo-4,5-dihydrofuran-2-acetate => H+ + 3-Oxoadipate  (cytosol)
   Genes: Psychrobacter_glaciei_A27_bc71__testmultiplegenomes.RAST.CDS.1229

3. Succinyl CoA 3 oxoadipate CoA transferase (R_rxn02143), EC 2.8.3.6
   5 H+ + Succinyl-CoA + 3-Oxoadipate <=> Succinate + 3-Oxoadipyl-CoA  (cytosol)
   Genes: (Psychrobacter_glaciei_A27_bc71__testmultiplegenomes.RAST.CDS.2252 or Psychrobacter_glaciei_A27_bc71__testmultiplegenomes.RAST.CDS.2251) or Psychrobacter_glaciei_A27_bc71__testmultiplegenomes.RAST.CDS.2253